Organism: Marchantia polymorpha
Source: MapMan bin assignment (PLAZA 5.0)

Genes assigned to this bin (1):
- Mapoly0005s0011

MapMan bin: Protein modification > glycosylation > N-linked glycosylation > complex N-glycan maturation > class-I alpha-mannosidase I
Identifier: 18.1.1.6.3
Parent bin: Protein modification > glycosylation > N-linked glycosylation > complex N-glycan maturation
